Cationic antimicrobial peptide (CAMP) resistance - Corynebacterium qintianiae
KEGG pathway cqn01503
Organism: Corynebacterium qintianiae (Prokaryotes > Bacteria > Actinomycetota > Corynebacterium)
The steps and any description are KEGG's general ones. This genome's genes are matched to them by orthology.
Class: Human Diseases > Drug resistance: antimicrobial

Cationic antimicrobial peptides (CAMPs) play an important role in host defense against microbial infection and are key components of the innate immune response. These are found among all classes of life ranging from prokaryotes to humans. In addition to the natural peptides, thousands of synthetic variants have been produced. CAMPs weaken the integrity of the bacterial inner and outer membranes and subsequently kill bacterial cells. On the other hand, bacteria have developed a number of mechanisms against CAMPs. These resistance mechanisms include decreased affinity to CAMPs by substitution of anionic cell surface constituents with cationic molecules; biosynthesis and crosslinking of cell envelope components; external trapping mechanisms that bind or neutralize the CAMPs by direct secretion of proteins, or the release of CAMPs binding molecules from the host cell surface; membrane efflux pumps; and production of peptidases.

## Genes
- G7Y29_10625: N-acetylmuramoyl-L-alanine amidase [K01448; EC 3.5.1.28]
- G7Y29_00135: peptidylprolyl isomerase [K03767; EC 5.2.1.8]
